A KEGG organism pathway
Organism: Cupriavidus sp. USMAHM13 (Prokaryotes > Bacteria > Betaproteobacteria > Cupriavidus)
Projected from a reference pathway through KEGG orthologs, so not all of it need apply to this organism.

## Reaction sequence 1
(1) L-Leucine <=> 4-Methyl-2-oxopentanoate. L-Leucine + 2-Oxoglutarate <=> 4-Methyl-2-oxopentanoate + L-Glutamate (R01090, EC 2.6.1.42). Catalysed by branched-chain amino acid aminotransferase: BKK81_31535.
(2) 4-Methyl-2-oxopentanoate + Enzyme N6-(lipoyl)lysine => [Dihydrolipoyllysine-residue (2-methylpropanoyl)transferase] S-(3-methylbutanoyl)dihydrolipoyllysine. 4-Methyl-2-oxopentanoate + Thiamin diphosphate <=> 3-Methyl-1-hydroxybutyl-ThPP + CO2 (R07601, EC 1.2.4.4). Catalysed by 2-oxoisovalerate dehydrogenase E1 component subunit alpha: BKK81_31775; 2-oxoisovalerate dehydrogenase E1 component subunit beta: BKK81_31780; 2-oxoisovalerate dehydrogenase E1 component: BKK81_24850. Then: 3-Methyl-1-hydroxybutyl-ThPP + Enzyme N6-(lipoyl)lysine <=> [Dihydrolipoyllysine-residue (2-methylpropanoyl)transferase] S-(3-methylbutanoyl)dihydrolipoyllysine + Thiamin diphosphate (R07602, EC 1.2.4.4). Catalysed by 2-oxoisovalerate dehydrogenase E1 component subunit alpha: BKK81_31775; 2-oxoisovalerate dehydrogenase E1 component subunit beta: BKK81_31780; 2-oxoisovalerate dehydrogenase E1 component: BKK81_24850.
(3) [Dihydrolipoyllysine-residue (2-methylpropanoyl)transferase] S-(3-methylbutanoyl)dihydrolipoyllysine => 3-Methylbutanoyl-CoA + Enzyme N6-(dihydrolipoyl)lysine. 3-Methylbutanoyl-CoA + Enzyme N6-(dihydrolipoyl)lysine <=> CoA + [Dihydrolipoyllysine-residue (2-methylpropanoyl)transferase] S-(3-methylbutanoyl)dihydrolipoyllysine (R04097, EC 2.3.1.168). Catalysed by 2-oxoisovalerate dehydrogenase E2 component (dihydrolipoyl transacylase): BKK81_31785.
(4) Enzyme N6-(dihydrolipoyl)lysine => Enzyme N6-(lipoyl)lysine. Enzyme N6-(dihydrolipoyl)lysine + NAD+ <=> Enzyme N6-(lipoyl)lysine + NADH + H+ (R07618, EC 1.8.1.4). Catalysed by dihydrolipoyl dehydrogenase: BKK81_12895, BKK81_13620, BKK81_24835, BKK81_27150.
(5) From the product of step 3: 3-Methylbutanoyl-CoA => 3-Methylcrotonyl-CoA. 3-Methylbutanoyl-CoA + FAD <=> 3-Methylcrotonyl-CoA + FADH2 (R04095, EC 1.3.8.4, 1.3.8.7). Catalysed by acyl-CoA dehydrogenase: BKK81_01870, BKK81_08035, BKK81_08060, BKK81_08200, BKK81_08375, BKK81_14240, BKK81_18870, BKK81_19560, BKK81_21730, BKK81_22190, BKK81_22245, BKK81_28710; isovaleryl-CoA dehydrogenase: BKK81_29925.
(6) 3-Methylcrotonyl-CoA => 3-Methylglutaconyl-CoA. ATP + 3-Methylcrotonyl-CoA + HCO3- <=> ADP + Orthophosphate + 3-Methylglutaconyl-CoA (R04138, EC 6.4.1.4). Catalysed by 3-methylcrotonyl-CoA carboxylase alpha subunit: BKK81_03280, BKK81_23980, BKK81_29940; 3-methylcrotonyl-CoA carboxylase beta subunit: BKK81_29930.
(7) 3-Methylglutaconyl-CoA <=> (S)-3-Hydroxy-3-methylglutaryl-CoA. (S)-3-Hydroxy-3-methylglutaryl-CoA <=> 3-Methylglutaconyl-CoA + H2O (R02085, EC 4.2.1.18). Catalysed by methylglutaconyl-CoA hydratase: BKK81_29935.
(8) (S)-3-Hydroxy-3-methylglutaryl-CoA => Acetoacetate. (S)-3-Hydroxy-3-methylglutaryl-CoA <=> Acetyl-CoA + Acetoacetate (R01360, EC 4.1.3.4). Catalysed by hydroxymethylglutaryl-CoA lyase: BKK81_03290, BKK81_13955, BKK81_20400.

## Further reactions
  Propanoyl-CoA => (S)-Methylmalonyl-CoA. ATP + Propanoyl-CoA + HCO3- <=> ADP + Orthophosphate + (S)-Methylmalonyl-CoA (R01859, EC 6.4.1.3). Catalysed by acetyl-CoA/propionyl-CoA/long-chain acyl-CoA carboxylase, biotin carboxylase, biotin carboxyl carrier protein: BKK81_12305.
  L-Leucine <=> 4-Methyl-2-oxopentanoate. L-Leucine + H2O + NAD+ <=> 4-Methyl-2-oxopentanoate + Ammonia + NADH + H+ (R01088, EC 1.4.1.9). Catalysed by leucine dehydrogenase: BKK81_27925.
  3-Methyl-2-oxobutanoic acid + Thiamin diphosphate => 2-Methyl-1-hydroxypropyl-ThPP. 3-Methyl-2-oxobutanoic acid + Thiamin diphosphate <=> 2-Methyl-1-hydroxypropyl-ThPP + CO2 (R07599, EC 1.2.4.4). Catalysed by 2-oxoisovalerate dehydrogenase E1 component subunit alpha: BKK81_31775; 2-oxoisovalerate dehydrogenase E1 component subunit beta: BKK81_31780; 2-oxoisovalerate dehydrogenase E1 component: BKK81_24850.
  2-Methyl-1-hydroxypropyl-ThPP + Enzyme N6-(lipoyl)lysine <=> [Dihydrolipoyllysine-residue (2-methylpropanoyl)transferase] S-(2-methylpropanoyl)dihydrolipoyllysine + Thiamin diphosphate (R07600, EC 1.2.4.4). Catalysed by 2-oxoisovalerate dehydrogenase E1 component subunit alpha: BKK81_31775; 2-oxoisovalerate dehydrogenase E1 component subunit beta: BKK81_31780; 2-oxoisovalerate dehydrogenase E1 component: BKK81_24850.
  (S)-3-Methyl-2-oxopentanoic acid + Thiamin diphosphate => 2-Methyl-1-hydroxybutyl-ThPP. (S)-3-Methyl-2-oxopentanoic acid + Thiamin diphosphate <=> 2-Methyl-1-hydroxybutyl-ThPP + CO2 (R07603, EC 1.2.4.4). Catalysed by 2-oxoisovalerate dehydrogenase E1 component subunit alpha: BKK81_31775; 2-oxoisovalerate dehydrogenase E1 component subunit beta: BKK81_31780; 2-oxoisovalerate dehydrogenase E1 component: BKK81_24850.
  Enzyme N6-(lipoyl)lysine + 2-Methyl-1-hydroxybutyl-ThPP => [Dihydrolipoyllysine-residue (2-methylpropanoyl)transferase] S-(2-methylbutanoyl)dihydrolipoyllysine + Thiamin diphosphate. 2-Methyl-1-hydroxybutyl-ThPP + Enzyme N6-(lipoyl)lysine <=> [Dihydrolipoyllysine-residue (2-methylpropanoyl)transferase] S-(2-methylbutanoyl)dihydrolipoyllysine + Thiamin diphosphate (R07604, EC 1.2.4.4). Catalysed by 2-oxoisovalerate dehydrogenase E1 component subunit alpha: BKK81_31775; 2-oxoisovalerate dehydrogenase E1 component subunit beta: BKK81_31780; 2-oxoisovalerate dehydrogenase E1 component: BKK81_24850.
  [Dihydrolipoyllysine-residue (2-methylpropanoyl)transferase] S-(2-methylbutanoyl)dihydrolipoyllysine => (S)-2-Methylbutanoyl-CoA + Enzyme N6-(dihydrolipoyl)lysine. (S)-2-Methylbutanoyl-CoA + Enzyme N6-(dihydrolipoyl)lysine <=> CoA + [Dihydrolipoyllysine-residue (2-methylpropanoyl)transferase] S-(2-methylbutanoyl)dihydrolipoyllysine (R03174, EC 2.3.1.168). Catalysed by 2-oxoisovalerate dehydrogenase E2 component (dihydrolipoyl transacylase): BKK81_31785.
  (S)-2-Methylbutanoyl-CoA => 2-Methylbut-2-enoyl-CoA. (S)-2-Methylbutanoyl-CoA + Acceptor <=> 2-Methylbut-2-enoyl-CoA + Reduced acceptor (R03172, EC 1.3.8.1, 1.3.8.7). Catalysed by butyryl-CoA dehydrogenase: BKK81_03235; acyl-CoA dehydrogenase: BKK81_01870, BKK81_08035, BKK81_08060, BKK81_08200, BKK81_08375, BKK81_14240, BKK81_18870, BKK81_19560, BKK81_21730, BKK81_22190, BKK81_22245, BKK81_28710.
  2-Methylbut-2-enoyl-CoA => (2S,3S)-3-Hydroxy-2-methylbutanoyl-CoA. (2S,3S)-3-Hydroxy-2-methylbutanoyl-CoA <=> 2-Methylbut-2-enoyl-CoA + H2O (R04204, EC 4.2.1.17). Catalysed by enoyl-CoA hydratase: BKK81_17750.
  2-Methylacetoacetyl-CoA => Propanoyl-CoA + Acetyl-CoA. Propanoyl-CoA + Acetyl-CoA <=> CoA + 2-Methylacetoacetyl-CoA (R00927, EC 2.3.1.16). Catalysed by acetyl-CoA acyltransferase: BKK81_04675, BKK81_08025, BKK81_18560, BKK81_26115, BKK81_30830.
  Acetyl-CoA <=> Acetoacetyl-CoA. 2 Acetyl-CoA <=> CoA + Acetoacetyl-CoA (R00238, EC 2.3.1.16, 2.3.1.9). Catalysed by acetyl-CoA C-acetyltransferase: BKK81_03225, BKK81_09950, BKK81_11215, BKK81_12500, BKK81_12645, BKK81_18560, BKK81_22170, BKK81_26115, BKK81_27235, BKK81_29775, BKK81_30830; acetyl-CoA acyltransferase: BKK81_04675, BKK81_08025, BKK81_18560, BKK81_26115, BKK81_30830.
  [Dihydrolipoyllysine-residue (2-methylpropanoyl)transferase] S-(2-methylpropanoyl)dihydrolipoyllysine => 2-Methylpropanoyl-CoA + Enzyme N6-(dihydrolipoyl)lysine. 2-Methylpropanoyl-CoA + Enzyme N6-(dihydrolipoyl)lysine <=> CoA + [Dihydrolipoyllysine-residue (2-methylpropanoyl)transferase] S-(2-methylpropanoyl)dihydrolipoyllysine (R02662, EC 2.3.1.168). Catalysed by 2-oxoisovalerate dehydrogenase E2 component (dihydrolipoyl transacylase): BKK81_31785.
  2-Methylpropanoyl-CoA => 2-Methylprop-2-enoyl-CoA. 2-Methylpropanoyl-CoA + Acceptor <=> 2-Methylprop-2-enoyl-CoA + Reduced acceptor (R02661, EC 1.3.8.1, 1.3.8.7). Catalysed by butyryl-CoA dehydrogenase: BKK81_03235; acyl-CoA dehydrogenase: BKK81_01870, BKK81_08035, BKK81_08060, BKK81_08200, BKK81_08375, BKK81_14240, BKK81_18870, BKK81_19560, BKK81_21730, BKK81_22190, BKK81_22245, BKK81_28710.
  2-Methylprop-2-enoyl-CoA => (S)-3-Hydroxyisobutyryl-CoA. 2-Methylprop-2-enoyl-CoA + H2O <=> (S)-3-Hydroxyisobutyryl-CoA (R04224, EC 4.2.1.17). Catalysed by enoyl-CoA hydratase: BKK81_17750.
  (S)-3-Hydroxyisobutyrate <=> (S)-Methylmalonate semialdehyde. (S)-3-Hydroxyisobutyrate + NAD+ <=> (S)-Methylmalonate semialdehyde + NADH + H+ (R05066, EC 1.1.1.31). Catalysed by 3-hydroxyisobutyrate dehydrogenase: BKK81_02565, BKK81_07640, BKK81_28720, BKK81_31030.
  (S)-Methylmalonate semialdehyde => Methylmalonate. (S)-Methylmalonate semialdehyde + NAD+ + H2O <=> Methylmalonate + NADH + H+ (R03869, EC 1.2.1.3). Catalysed by aldehyde dehydrogenase (NAD+): BKK81_06875, BKK81_10065.
  Methylmalonate => (R)-Methylmalonyl-CoA. Methylmalonate + CoA + ATP <=> (R)-Methylmalonyl-CoA + AMP + Diphosphate (R03383, EC 6.2.1.-). Catalysed by malonyl-CoA/methylmalonyl-CoA synthetase: BKK81_16315.
  3-Methylcrotonyl-CoA <=> 3-Hydroxyisovaleryl-CoA. 3-Hydroxyisovaleryl-CoA <=> 3-Methylcrotonyl-CoA + H2O (R04137, EC 4.2.1.17). Catalysed by enoyl-CoA hydratase: BKK81_17750.
  Acetoacetate <=> Acetoacetyl-CoA. Succinyl-CoA + Acetoacetate <=> Succinate + Acetoacetyl-CoA (R00410, EC 2.8.3.5). Catalysed by 3-oxoacid CoA-transferase subunit A: BKK81_09510; 3-oxoacid CoA-transferase subunit B: BKK81_09515.
  Acetoacetate => Acetoacetyl-CoA. ATP + Acetoacetate + CoA <=> AMP + Diphosphate + Acetoacetyl-CoA (R01357, EC 6.2.1.16). Catalysed by acetoacetyl-CoA synthetase: BKK81_02155, BKK81_10415, BKK81_15840.
  L-Valine <=> 3-Methyl-2-oxobutanoic acid. L-Valine + 2-Oxoglutarate <=> 3-Methyl-2-oxobutanoic acid + L-Glutamate (R01214, EC 2.6.1.42). Catalysed by branched-chain amino acid aminotransferase: BKK81_31535.
  L-Valine <=> 3-Methyl-2-oxobutanoic acid. L-Valine + H2O + NAD+ <=> 3-Methyl-2-oxobutanoic acid + Ammonia + NADH + H+ (R01434, EC 1.4.1.9). Catalysed by leucine dehydrogenase: BKK81_27925.
  2-Methyl-3-oxopropanoate => Propanoyl-CoA. 2-Methyl-3-oxopropanoate + CoA + NAD+ <=> Propanoyl-CoA + CO2 + NADH + H+ (R00922, EC 1.2.1.27). Catalysed by malonate-semialdehyde dehydrogenase (acetylating) / methylmalonate-semialdehyde dehydrogenase: BKK81_07645, BKK81_31025, BKK81_31855.
  L-Isoleucine <=> (S)-3-Methyl-2-oxopentanoic acid. L-Isoleucine + 2-Oxoglutarate <=> (S)-3-Methyl-2-oxopentanoic acid + L-Glutamate (R02199, EC 2.6.1.42). Catalysed by branched-chain amino acid aminotransferase: BKK81_31535.
  L-3-Aminoisobutanoate <=> (S)-Methylmalonate semialdehyde. L-Alanine + (S)-Methylmalonate semialdehyde <=> Pyruvate + L-3-Aminoisobutanoate (R04187, EC 2.6.1.18). Catalysed by beta-alanine--pyruvate transaminase: BKK81_03830.

## Compounds on the reference map, across all species
Acetyl-CoA; Thiamin diphosphate; Succinyl-CoA; Propanoyl-CoA; L-Leucine; 3-Methyl-2-oxobutanoic acid; Acetoacetate; L-Valine; 4-Methyl-2-oxopentanoate; Acetoacetyl-CoA; 2-Methyl-3-oxopropanoate; (S)-3-Hydroxy-3-methylglutaryl-CoA; L-Isoleucine; 2-Methylpropanoyl-CoA; (S)-3-Methyl-2-oxopentanoic acid; (S)-Methylmalonyl-CoA; (R)-3-Amino-2-methylpropanoate; (R)-Methylmalonyl-CoA; Methylmalonate; 3-Methylbutanoyl-CoA; 3-Methylcrotonyl-CoA; 3-Methylglutaconyl-CoA; L-3-Aminoisobutanoate; 2-Methylacetoacetyl-CoA; 2-Methylbut-2-enoyl-CoA; 2-Methylprop-2-enoyl-CoA; (2S,3S)-3-Hydroxy-2-methylbutanoyl-CoA; Branched chain fatty acid; 3-Hydroxyisovaleryl-CoA; (S)-3-Hydroxyisobutyryl-CoA; (S)-3-Hydroxyisobutyrate; (S)-Methylmalonate semialdehyde; Enzyme N6-(lipoyl)lysine; Enzyme N6-(dihydrolipoyl)lysine; 3-Methyl-1-hydroxybutyl-ThPP; [Dihydrolipoyllysine-residue (2-methylpropanoyl)transferase] S-(3-methylbutanoyl)dihydrolipoyllysine; 2-Methyl-1-hydroxypropyl-ThPP; [Dihydrolipoyllysine-residue (2-methylpropanoyl)transferase] S-(2-methylpropanoyl)dihydrolipoyllysine; 2-Methyl-1-hydroxybutyl-ThPP; [Dihydrolipoyllysine-residue (2-methylpropanoyl)transferase] S-(2-methylbutanoyl)dihydrolipoyllysine; (S)-2-Methylbutanoyl-CoA; 3-Hydroxyisovalerate

Name of this pathway: Valine, leucine and isoleucine degradation - Cupriavidus sp. USMAHM13
KEGG pathway ccup00280
Class: Metabolism > Amino acid metabolism

## Modules complete in this genome
  Leucine degradation, leucine => acetoacetate + acetyl-CoA (M00036)

## Related pathways
  Citrate cycle (TCA cycle); Pyrimidine metabolism; Valine, leucine and isoleucine biosynthesis; Propanoate metabolism; Terpenoid backbone biosynthesis
